EMBL GEMs Spirillospora albida NRRL B 3350: Murein Biosynthesis
Organism: Spirillospora albida NRRL B 3350
10 reactions and 5 genes.
The model file names no subsystems; reactions are grouped by the subsystem or pathway that their identifiers have in BiGG, VMH, KEGG or MetaCyc, so a group may be only a fragment of its pathway.

reaction | equation | compartment | EC | gene rule | PMID
Murein D,D-carboxypeptidase (murein5p3p) (periplasm) | H2O + Two linked disacharide pentapeptide and tripeptide murein units (uncrosslinked, middle of chain) → D-Alanine + Two linked disacharide tetrapeptide and tripeptide murein units (uncrosslinked, middle of chain) | periplasm | 3.4.16.4 | WP_084219961.1 | -
Murein polymerizing transglycosylase | 2 Undecaprenyl-diphospho-N-acetylmuramoyl-(N-acetylglucosamine)-L-ala-D-glu-meso-2,6-diaminopimeloyl-D-ala-D-ala [cytosol] → 2 H+ [cytosol] + 2 Undecaprenyl diphosphate [cytosol] + Two linked disacharide pentapeptide murein units (uncrosslinked, middle of chain) [periplasm] | several | - | WP_030144931.1 or WP_084219360.1 | -
Murein crosslinking transpeptidase 1A:(A2pm->D-ala) (periplasm) | Two linked disacharide pentapeptide murein units (uncrosslinked, middle of chain) → D-Alanine + Two disacharide linked murein units, pentapeptide crosslinked tetrapeptide (A2pm->D-ala) (middle of chain) | periplasm | - | WP_030164379.1 or WP_030170839.1 | -
Murein D,D-carboxypeptidase (murein5px4p) (periplasm) | H2O + Two disacharide linked murein units, pentapeptide crosslinked tetrapeptide (A2pm->D-ala) (middle of chain) → D-Alanine + Two disacharide linked murein units, tetrapeptide corsslinked tetrapeptide (A2pm->D-ala) (middle of chain) | periplasm | 3.4.16.4 | WP_084219961.1 | -
Murein crosslinking transpeptidase 1B:(A2pm->A2pm) (periplasm) | Two linked disacharide pentapeptide murein units (uncrosslinked, middle of chain) → D-Alanyl-D-alanine + Two disacharide linked murein units, pentapeptide corsslinked tripeptide (A2pm->A2pm) (middle of chain) | periplasm | - | WP_030170839.1 | -
Murein D,D-carboxypeptidase (murein5p5p) (periplasm) | H2O + Two linked disacharide pentapeptide murein units (uncrosslinked, middle of chain) → D-Alanine + Two linked disacharide pentapeptide and tetrapeptide murein units (uncrosslinked, middle of chain) | periplasm | 3.4.16.4 | WP_084219961.1 | -
Murein D,D-carboxypeptidase (murein5p4p) (periplasm) | H2O + Two linked disacharide pentapeptide and tetrapeptide murein units (uncrosslinked, middle of chain) → D-Alanine + Two linked disacharide tetrapeptide murein units (uncrosslinked, middle of chain) | periplasm | 3.4.16.4 | WP_084219961.1 | -
Murein polymerizing transglycosylase 2 (three linked units) | Undecaprenyl-diphospho-N-acetylmuramoyl-(N-acetylglucosamine)-L-ala-D-glu-meso-2,6-diaminopimeloyl-D-ala-D-ala [cytosol] + Two linked disacharide pentapeptide murein units (uncrosslinked, middle of chain) [periplasm] → H+ [cytosol] + Undecaprenyl diphosphate [cytosol] + Three linked disacharide pentapeptide murein units (uncrosslinked, middle of chain) [periplasm] | several | - | - | -
Murein crosslinking transpeptidase 1A:(A2pm->D-ala) (periplasm) | Three linked disacharide pentapeptide murein units (uncrosslinked, middle of chain) → 2 D-Alanine + Three disacharide linked murein units (pentapeptide crosslinked tetrapeptide (A2pm->D-ala) tetrapeptide corsslinked tetrapeptide (A2pm->D-ala)) (middle of chain) | periplasm | - | WP_030164379.1 or WP_030170839.1 | -
Murein D,D-carboxypeptidase (murein5px4px4p) (periplasm) | H2O + Three disacharide linked murein units (pentapeptide crosslinked tetrapeptide (A2pm->D-ala) tetrapeptide corsslinked tetrapeptide (A2pm->D-ala)) (middle of chain) → D-Alanine + Three disacharide linked murein units (tetrapeptide crosslinked tetrapeptide (A2pm->D-ala) & tetrapeptide corsslinked tetrapeptide (A2pm->D-ala)) (middle of chain) | periplasm | 3.4.16.4 | WP_084219961.1 | -